Clusters of the STRING functional association network
Organism: Methanothrix harundinacea 6Ac

Mixed, incl. Defense response, and DNA methylase, adenine-specific: MHAR_RS13125, MHAR_RS12710, MHAR_RS00485, MHAR_RS00490, MHAR_RS13850, MHAR_RS13855, MHAR_RS00805, MHAR_RS00810, Mhar_0166, MHAR_RS02320, MHAR_RS03395, MHAR_RS03405, MHAR_RS03415, MHAR_RS03680, MHAR_RS12415, MHAR_RS04650, MHAR_RS04985, MHAR_RS13910, MHAR_RS05565, MHAR_RS06135, MHAR_RS06140, MHAR_RS08370, MHAR_RS12990, Mhar_1641, cas1, cas2, MHAR_RS08695, crn3, MHAR_RS08705, cmr6, cmr5, cmr4, MHAR_RS08725, cas10, cmr1, csb2, MHAR_RS12580, MHAR_RS09455, MHAR_RS09460, MHAR_RS12595, MHAR_RS09475, MHAR_RS13075, MHAR_RS10915, MHAR_RS11105, MHAR_RS11245, MHAR_RS13095, MHAR_RS11255, rqcH
Mixed, incl. DNA modification, and Schlafen, AlbA_2 domain: MHAR_RS13125, MHAR_RS12710, MHAR_RS00485, MHAR_RS00490, MHAR_RS13850, MHAR_RS13855, MHAR_RS00805, MHAR_RS00810, Mhar_0166, MHAR_RS02320, MHAR_RS03395, MHAR_RS03405, MHAR_RS03415, MHAR_RS03680, MHAR_RS12415, MHAR_RS04650, MHAR_RS04985, MHAR_RS13910, MHAR_RS05565, MHAR_RS06135, MHAR_RS06140, MHAR_RS08370, MHAR_RS12990, Mhar_1641, MHAR_RS09455, MHAR_RS09460, MHAR_RS12595, MHAR_RS09475, MHAR_RS13075, MHAR_RS10915, MHAR_RS11105, MHAR_RS11245, MHAR_RS13095, MHAR_RS11255, rqcH
Mixed, incl. DNA modification, and Schlafen, AlbA_2 domain: MHAR_RS13850, MHAR_RS13855, MHAR_RS03395, MHAR_RS03405, MHAR_RS03415, MHAR_RS03680, MHAR_RS12415, MHAR_RS04650, MHAR_RS04985, MHAR_RS13910, MHAR_RS05565, MHAR_RS09455, MHAR_RS09460, MHAR_RS12595, MHAR_RS09475, MHAR_RS13075, MHAR_RS10915, MHAR_RS11105, MHAR_RS11245, MHAR_RS13095, MHAR_RS11255, rqcH
DNA modification, and TaqI-like C-terminal specificity domain: MHAR_RS13850, MHAR_RS13855, MHAR_RS03680, MHAR_RS04985, MHAR_RS13910, MHAR_RS05565, MHAR_RS09455, MHAR_RS09460, MHAR_RS12595, MHAR_RS09475, MHAR_RS13075, MHAR_RS10915, MHAR_RS11105, MHAR_RS11245, MHAR_RS13095, MHAR_RS11255, rqcH
Mixed, incl. DNA methylase, adenine-specific, and Type I restriction modification DNA specificity domain superfamily: MHAR_RS13850, MHAR_RS13855, MHAR_RS03680, MHAR_RS05565, MHAR_RS09455, MHAR_RS09460, MHAR_RS12595, MHAR_RS09475, MHAR_RS13075, MHAR_RS10915, MHAR_RS11105, rqcH
DNA modification: MHAR_RS05565, MHAR_RS09455, MHAR_RS09460, MHAR_RS12595, MHAR_RS09475, MHAR_RS13075, MHAR_RS10915
TaqI-like C-terminal specificity domain, and Ribosomal large subunit binding: MHAR_RS13850, MHAR_RS13855, MHAR_RS03680, MHAR_RS11105, rqcH
Mixed, incl. DNA synthesis involved in DNA repair, and Uncharacterised protein family UPF0175: MHAR_RS13125, MHAR_RS12710, MHAR_RS00485, MHAR_RS00490, MHAR_RS00805, MHAR_RS00810, Mhar_0166, MHAR_RS02320, MHAR_RS06135, MHAR_RS06140, MHAR_RS08370, MHAR_RS12990, Mhar_1641
Mixed, incl. DNA synthesis involved in DNA repair, and Uncharacterised protein family UPF0175: MHAR_RS13125, MHAR_RS12710, MHAR_RS00485, MHAR_RS00490, MHAR_RS02320, MHAR_RS06135, MHAR_RS06140
Response to virus: cas1, cas2, MHAR_RS08695, crn3, MHAR_RS08705, cmr6, cmr5, cmr4, MHAR_RS08725, cas10, cmr1, csb2, MHAR_RS12580
Response to virus: cmr6, cmr5, cmr4, MHAR_RS08725, cas10, cmr1
Mixed, incl. TaqI-like C-terminal specificity domain, and DNA methylation on adenine: MHAR_RS03175, MHAR_RS03180, MHAR_RS03185, MHAR_RS08580, MHAR_RS12545, MHAR_RS12550
Mixed, incl. Sulfopyruvate decarboxylase activity, and Rotamase: MHAR_RS12780, MHAR_RS03625, MHAR_RS05085, MHAR_RS05740, MHAR_RS05745, MHAR_RS05750, MHAR_RS05755, comD, MHAR_RS05765, comE, MHAR_RS05775, MHAR_RS05980, MHAR_RS05985, MHAR_RS05990, MHAR_RS05995, MHAR_RS06000
Mixed, incl. Sulfopyruvate decarboxylase activity, and Restriction endonuclease type IV, Mrr: MHAR_RS12780, MHAR_RS03625, MHAR_RS05085, MHAR_RS05740, MHAR_RS05745, MHAR_RS05750, MHAR_RS05755, comD, MHAR_RS05765, comE, MHAR_RS05775
Mixed, incl. Sulfopyruvate decarboxylase activity, and Restriction endonuclease type IV, Mrr: MHAR_RS03625, MHAR_RS05085, comD, MHAR_RS05765, comE, MHAR_RS05775
Mixed, incl. 4Fe-4S domain, and Nickel cation binding: MHAR_RS12780, MHAR_RS05740, MHAR_RS05745, MHAR_RS05750, MHAR_RS05755
Rotamase, and Domain of unknown function DUF262: MHAR_RS05980, MHAR_RS05985, MHAR_RS05990, MHAR_RS05995, MHAR_RS06000
Mixed, incl. Pfam phage integrase family, and Transposase domain (DUF772): MHAR_RS03090, MHAR_RS03095, MHAR_RS06125, MHAR_RS13340, MHAR_RS13345, MHAR_RS06130, MHAR_RS10175, MHAR_RS13060
Mixed, incl. YhcG, N-terminal, and Arsenite methyltransferase activity: MHAR_RS03575, MHAR_RS03580, MHAR_RS05560, MHAR_RS05570, MHAR_RS08215, MHAR_RS10505
Mixed, incl. Xylose isomerase-like TIM barrel, and Sequence-specific DNA binding: MHAR_RS03075, MHAR_RS13595, MHAR_RS08090, MHAR_RS13440, MHAR_RS08095, MHAR_RS08100, MHAR_RS12135, MHAR_RS12140
Mostly uncharacterized, incl. Benzoate degradation, and Diphthamide synthase: MHAR_RS01320, MHAR_RS01325, MHAR_RS01330, MHAR_RS03685, MHAR_RS03690, MHAR_RS12390, MHAR_RS03700, MHAR_RS03710, MHAR_RS03715, MHAR_RS03720, MHAR_RS03725, MHAR_RS03740, MHAR_RS03745, MHAR_RS03750, MHAR_RS03755, MHAR_RS04380, MHAR_RS04385
Mixed, incl. Diphthamide synthase, and MarR-type HTH domain: MHAR_RS03685, MHAR_RS03690, MHAR_RS12390, MHAR_RS03700, MHAR_RS03710, MHAR_RS03715, MHAR_RS03720, MHAR_RS03725
Mixed, incl. RuvA domain 2-like, and S-adenosyl-L-methionine-dependent methyltransferase superfamily: MHAR_RS01320, MHAR_RS01325, MHAR_RS01330, MHAR_RS04380, MHAR_RS04385
Mixed, incl. Staphylococcal nuclease homologue, and Tetratricopeptide repeat 1: MHAR_RS01695, MHAR_RS12340, MHAR_RS01705, MHAR_RS01710, MHAR_RS01715
Mixed, incl. Methyltransferase small domain, and Cytoplasmic translational initiation: MHAR_RS06750, MHAR_RS09990, Mhar_1959, MHAR_RS10000, MHAR_RS10005, MHAR_RS10020, MHAR_RS10025, MHAR_RS10030
glutaminyl-tRNA synthase (glutamine-hydrolyzing) activity: aspS, gatC, gatA, gatB, gatE, gatD
Mixed, incl. 4-hydroxyproline metabolic process, and Ribbon-helix-helix protein, CopG: MHAR_RS12260, MHAR_RS13840, MHAR_RS13845, MHAR_RS06930, MHAR_RS06940, MHAR_RS06935, MHAR_RS12490, MHAR_RS06950, MHAR_RS07495, MHAR_RS07500, MHAR_RS07550, MHAR_RS07555
4-hydroxyproline metabolic process, and Acetyltransferase (GNAT) domain: MHAR_RS12260, MHAR_RS13840, MHAR_RS13845, MHAR_RS07550, MHAR_RS07555
Mixed, incl. Ribbon-helix-helix protein, CopG, and Peptidase S1, PA clan: MHAR_RS06930, MHAR_RS06940, MHAR_RS06935, MHAR_RS12490, MHAR_RS06950
Mixed, incl. Phenylalanine metabolism, and Prolyl oligopeptidase family: MHAR_RS01035, MHAR_RS01045, MHAR_RS01050, MHAR_RS01575, MHAR_RS02495, MHAR_RS02500, MHAR_RS12355, MHAR_RS03190, MHAR_RS03195, MHAR_RS03205, MHAR_RS03210, MHAR_RS03295, MHAR_RS03300, MHAR_RS10910
Phenylalanine metabolism, and Acetyltransferase (GNAT) domain: MHAR_RS01575, MHAR_RS02495, MHAR_RS02500, MHAR_RS12355, MHAR_RS03210, MHAR_RS03300
Mixed, incl. Prolyl oligopeptidase family, and Immunoglobulin-like fold: MHAR_RS01035, MHAR_RS01045, MHAR_RS01050, MHAR_RS03190, MHAR_RS03195, MHAR_RS03205
Mixed, incl. Toxin-antitoxin complex, and mRNA binding: MHAR_RS03115, MHAR_RS03120, MHAR_RS03420, MHAR_RS03435, vapC, MHAR_RS12420, MHAR_RS05255, MHAR_RS05280, MHAR_RS05285, MHAR_RS05455, MHAR_RS05460, MHAR_RS05465, MHAR_RS05485, MHAR_RS05490, MHAR_RS05500, MHAR_RS12870, MHAR_RS05505, MHAR_RS05510, MHAR_RS05515, MHAR_RS06255, MHAR_RS12980, MHAR_RS08270, MHAR_RS08275, MHAR_RS08280, MHAR_RS08620, MHAR_RS13000, MHAR_RS08630, MHAR_RS14105, vapB, MHAR_RS08640, MHAR_RS08645, MHAR_RS13960, MHAR_RS08655, MHAR_RS09360, MHAR_RS09365, MHAR_RS09370, MHAR_RS09375, MHAR_RS09560, MHAR_RS09570, MHAR_RS10480, MHAR_RS10485, MHAR_RS10490, MHAR_RS11090, MHAR_RS11095, MHAR_RS12635, MHAR_RS11260, MHAR_RS11265, MHAR_RS11450, MHAR_RS12050, MHAR_RS12055, MHAR_RS12060, MHAR_RS12065, MHAR_RS12070, MHAR_RS12075
Mixed, incl. Toxin-antitoxin complex, and mRNA binding: MHAR_RS03115, MHAR_RS03120, MHAR_RS03420, MHAR_RS03435, vapC, MHAR_RS12420, MHAR_RS05255, MHAR_RS05280, MHAR_RS05285, MHAR_RS05455, MHAR_RS05460, MHAR_RS05465, MHAR_RS05485, MHAR_RS05490, MHAR_RS05500, MHAR_RS12870, MHAR_RS05505, MHAR_RS05510, MHAR_RS05515, MHAR_RS06255, MHAR_RS12980, MHAR_RS08620, MHAR_RS13000, MHAR_RS08630, MHAR_RS14105, vapB, MHAR_RS08640, MHAR_RS08645, MHAR_RS13960, MHAR_RS08655, MHAR_RS09360, MHAR_RS09365, MHAR_RS09370, MHAR_RS09375, MHAR_RS10480, MHAR_RS10485, MHAR_RS10490, MHAR_RS11090, MHAR_RS11095, MHAR_RS12635, MHAR_RS11450, MHAR_RS12050, MHAR_RS12055, MHAR_RS12060, MHAR_RS12065, MHAR_RS12070, MHAR_RS12075
Mixed, incl. Toxin-antitoxin complex, and mRNA binding: MHAR_RS03115, MHAR_RS03120, MHAR_RS03420, MHAR_RS03435, vapC, MHAR_RS12420, MHAR_RS05255, MHAR_RS05280, MHAR_RS05285, MHAR_RS05455, MHAR_RS05460, MHAR_RS05465, MHAR_RS05485, MHAR_RS05490, MHAR_RS05500, MHAR_RS12870, MHAR_RS05505, MHAR_RS05510, MHAR_RS05515, MHAR_RS12980, MHAR_RS09360, MHAR_RS09365, MHAR_RS09370, MHAR_RS09375, MHAR_RS10480, MHAR_RS10485, MHAR_RS10490, MHAR_RS11090, MHAR_RS11095, MHAR_RS12635, MHAR_RS11450, MHAR_RS12050, MHAR_RS12055, MHAR_RS12060, MHAR_RS12065, MHAR_RS12070, MHAR_RS12075
Mixed, incl. Toxin-antitoxin complex, and mRNA binding: MHAR_RS03115, MHAR_RS03120, MHAR_RS03420, MHAR_RS03435, vapC, MHAR_RS12420, MHAR_RS05255, MHAR_RS05280, MHAR_RS05285, MHAR_RS05455, MHAR_RS05460, MHAR_RS05485, MHAR_RS05490, MHAR_RS05500, MHAR_RS12870, MHAR_RS05505, MHAR_RS05510, MHAR_RS05515, MHAR_RS12980, MHAR_RS10480, MHAR_RS10485, MHAR_RS10490, MHAR_RS11090, MHAR_RS11095, MHAR_RS12635, MHAR_RS11450, MHAR_RS12050, MHAR_RS12055, MHAR_RS12060, MHAR_RS12065, MHAR_RS12070, MHAR_RS12075
HicB-like antitoxin of toxin-antitoxin system, and mRNA binding: MHAR_RS03115, MHAR_RS03120, MHAR_RS03420, MHAR_RS03435, vapC, MHAR_RS12420, MHAR_RS05255, MHAR_RS05280, MHAR_RS05285, MHAR_RS05455, MHAR_RS05460, MHAR_RS05485, MHAR_RS05490, MHAR_RS05500, MHAR_RS12870, MHAR_RS05505, MHAR_RS05510, MHAR_RS05515, MHAR_RS12980, MHAR_RS10480, MHAR_RS10485, MHAR_RS10490, MHAR_RS12635, MHAR_RS12060
HicB-like antitoxin of toxin-antitoxin system, and mRNA binding: MHAR_RS03435, MHAR_RS05455, MHAR_RS05460, MHAR_RS05485, MHAR_RS05490, MHAR_RS05500, MHAR_RS12870, MHAR_RS05505, MHAR_RS05510, MHAR_RS05515, MHAR_RS12980, MHAR_RS12060
HicB-like antitoxin of toxin-antitoxin system, and mRNA binding: MHAR_RS05455, MHAR_RS05460, MHAR_RS05510, MHAR_RS05515, MHAR_RS12980
Mixed, incl. Protein of unknown function DUF2283, and Toxin: vapC, MHAR_RS12420, MHAR_RS05255, MHAR_RS05280, MHAR_RS05285, MHAR_RS12635
